Inorganic Ion Transport and Metabolism in Chlamydia muridarum str Nigg
Subsystem of EMBL GEMs Chlamydia muridarum str Nigg, a genome-scale metabolic model of Chlamydia muridarum str Nigg. It holds 12 reactions and 2 genes.
The model file names no subsystems; reactions are grouped by the subsystem or pathway that their identifiers have in BiGG, VMH, KEGG or MetaCyc, so a group may be only a fragment of its pathway.

1. Calcium / sodium antiporter (1:1) (CAt6pp)
   Calcium [cytosol] + Sodium [periplasm] <=> Sodium [cytosol] + Calcium [periplasm]

2. Cadmium (+2) transport in via permease (no H+) (CD2tpp)
   Cadmium [periplasm] => Cadmium [cytosol]

3. Chloride transport out via proton antiport (2:1) (periplasm) (CLt3_2pp)
   H+ [cytosol] + 2 Chloride [periplasm] => 2 Chloride [cytosol] + H+ [periplasm]

4. Copper transport in via permease (no H+) (CU2tpp)
   Cu2+ [periplasm] => Cu2+ [cytosol]

5. FMNH2-dependent monooxygenase (methanesulfonate) (FDMO2), EC 1.14.14.5
   Reduced FMN + Methanesulfonate + O2 => Formaldehyde + FMN + H+ + H2O + Sulfite  (cytosol)

6. Potassium transport in via proton symport (periplasm) (Kt2pp)
   H+ [periplasm] + Potassium [periplasm] => H+ [cytosol] + Potassium [cytosol]

7. Ammonia reversible transport (periplasm) (NH4tpp)
   Ammonium [periplasm] <=> Ammonium [cytosol]
   Genes: none (spontaneous)

8. Nitrate transport in via nitrite antiport (periplasm) (NO3t7pp)
   Nitrite [cytosol] + Nitrate [periplasm] => Nitrate [cytosol] + Nitrite [periplasm]

9. Sulfate transport in via proton symport (periplasm to cytoplasm) (SO4t2pp)
   H+ [periplasm] + Sulfate [periplasm] => H+ [cytosol] + Sulfate [cytosol]
   Genes: WP_010229928.1

10. Zinc transport in via permease (no H+) (ZN2tpp)
   Zinc [periplasm] => Zinc [cytosol]

11. Cobalt (Co+2) ABC transporter (periplasm) (COBALT2abcpp)
   ATP [cytosol] + Co2+ [cytosol] + H2O [cytosol] => ADP [cytosol] + H+ [cytosol] + Phosphate [cytosol] + Co2+ [periplasm]
   Genes: WP_010229366.1

12. Cobalt transport in via permease (no H+) (COBALT2tpp)
   Co2+ [periplasm] => Co2+ [cytosol]

Genes: WP_010229366.1, WP_010229928.1